One subsystem of Oceanobacillus_SEED_model (itsamit/GCM), a genome-scale metabolic model of Oceanobacillus sp. 143: 6 reactions and 4 genes.
The model file names no subsystems; reactions are grouped by the subsystem or pathway that their identifiers have in BiGG, VMH, KEGG or MetaCyc, so a group may be only a fragment of its pathway.

1. meso-2,6-diaminoheptanedioate:NADP+ oxidoreductase (deaminating), EC 1.4.1.16
   H2O + NADP + meso-2,6-Diaminopimelate <=> NADPH + NH3 + H+ + L-2-Amino-6-oxopimelate  (cytosol_0)
   Genes: fig|6666666.1000604.peg.1567

2. rxn03012, EC 3.5.99.-
   L-2-Amino-6-oxopimelate <=> H2O + H+ + tetrahydrodipicolinate  (cytosol_0)
   Genes: unknown gene

3. meso 2 6 diaminoheptanedioate carboxy lyase L lysine forming, EC 4.1.1.20
   H+ + meso-2,6-Diaminopimelate => CO2 + L-Lysine  (cytosol_0)
   Genes: fig|6666666.1000604.peg.3464 or fig|6666666.1000604.peg.3465

4. 2,3,4,5-Tetrahydrodipicolinate:NADP+ oxidoreductase, EC 1.3.1.26
   H+ + Dihydrodipicolinate + NADPH => NADP + tetrahydrodipicolinate  (cytosol_0)
   Genes: unknown gene

5. UDP N acetylmuramoyl L alanyl D glutamate L meso 2 6 diaminoheptanedioate gamma ligase ADP forming, EC 6.3.2.13
   UDP-N-acetylmuramoyl-L-alanyl-D-glutamate + ATP + meso-2,6-Diaminopimelate => UDP-N-acetylmuramoyl-L-alanyl-D-gamma-glutamyl-meso-2-6-diaminopimelate + Phosphate + ADP + H+  (cytosol_0)
   Genes: unknown gene

6. UDP N acetylmuramoyl L alanyl D glutamyl meso 2 6 diaminoheptanedioate D alanyl D alanine ligaseADP forming, EC 6.3.2.10, 6.3.2.15
   ATP + Ala-Ala + UDP-N-acetylmuramoyl-L-alanyl-D-gamma-glutamyl-meso-2-6-diaminopimelate => ADP + Phosphate + H+ + UDP-N-acetylmuramoyl-L-alanyl-D-glutamyl-6-carboxy-L-lysyl-D-alanyl-  (cytosol_0)
   Genes: fig|6666666.1000604.peg.2766

Genes: fig|6666666.1000604.peg.1567, fig|6666666.1000604.peg.3464, fig|6666666.1000604.peg.3465, fig|6666666.1000604.peg.2766

Subsystem: Lysine biosynthesis